L-kynurenine degradation in Aspergillus wentii DTO 134E9

Class: Amino-acid degradation. Proteins placed by automatic annotation (unreviewed entries).

Sub-pathway: L-alanine and anthranilate from L-kynurenine
Step 1 of 1: kynureninase (EC 3.7.1.3). Genes: BNA5 (ASPWEDRAFT_116757, A0A1L9RAY7)
  L-kynurenine + H2O = anthranilate + L-alanine + H(+) [RHEA:16813]
  3-hydroxy-L-kynurenine + H2O = 3-hydroxyanthranilate + L-alanine + H(+) [RHEA:25143]
Step 1 of 1: kynureninase (EC 3.7.1.3). Genes: BNA5 (ASPWEDRAFT_22907, A0A1L9S0R4)
  3-hydroxy-L-kynurenine + H2O = 3-hydroxyanthranilate + L-alanine + H(+) [RHEA:25143]
  L-kynurenine + H2O = anthranilate + L-alanine + H(+) [RHEA:16813]
